MapMan bin: Chromatin organisation > post-translational histone modification > histone acetylation > NuA4 histone acetyltransferase complex > assembly platform > assembly platform component TRA1
Species: Musa acuminata
Database: MapMan bin assignment (PLAZA 5.0)
Identifier: 12.3.1.1.2.2
Parent bin: Chromatin organisation > post-translational histone modification > histone acetylation > NuA4 histone acetyltransferase complex > assembly platform

Genes assigned to this bin (1):
- Ma05_g24110
